Purine metabolism - Methylocystis bryophila
KEGG pathway mbry00230
Organism: Methylocystis bryophila (Prokaryotes > Bacteria > Alphaproteobacteria > Methylocystis)
Genes are placed on KEGG's reference pathway by orthology. The organism may not use every step.
Class: Metabolism > Nucleotide metabolism

[De novo purine biosynthesis, PRPP + glutamine => IMP (module M00048, complete in this genome)]
Step 1: 5-Phospho-alpha-D-ribose 1-diphosphate + L-Glutamine => 5-Phosphoribosylamine. 5-Phosphoribosylamine + Diphosphate + L-Glutamate <=> L-Glutamine + 5-Phospho-alpha-D-ribose 1-diphosphate + H2O (R01072, EC 2.4.2.14). Catalysed by amidophosphoribosyltransferase: B1812_05665.
Step 2: 5-Phosphoribosylamine => 5'-Phosphoribosylglycinamide. ATP + 5-Phosphoribosylamine + Glycine <=> ADP + Orthophosphate + 5'-Phosphoribosylglycinamide (R04144, EC 6.3.4.13). Catalysed by phosphoribosylamine---glycine ligase: B1812_08725.
Step 3: 5'-Phosphoribosylglycinamide => 5'-Phosphoribosyl-N-formylglycinamide. 10-Formyltetrahydrofolate + 5'-Phosphoribosylglycinamide <=> Tetrahydrofolate + 5'-Phosphoribosyl-N-formylglycinamide (R04325, EC 2.1.2.2). Catalysed by phosphoribosylglycinamide formyltransferase 1: B1812_19370.
Step 4: 5'-Phosphoribosyl-N-formylglycinamide => 2-(Formamido)-N1-(5'-phosphoribosyl)acetamidine. ATP + 5'-Phosphoribosyl-N-formylglycinamide + L-Glutamine + H2O <=> ADP + Orthophosphate + 2-(Formamido)-N1-(5'-phosphoribosyl)acetamidine + L-Glutamate (R04463, EC 6.3.5.3). Catalysed by phosphoribosylformylglycinamidine synthase subunit PurS: B1812_12010; phosphoribosylformylglycinamidine synthase subunit PurQ / glutaminase: B1812_12015; phosphoribosylformylglycinamidine synthase subunit PurL: B1812_05705.
Step 5: 2-(Formamido)-N1-(5'-phosphoribosyl)acetamidine => Aminoimidazole ribotide. ATP + 2-(Formamido)-N1-(5'-phosphoribosyl)acetamidine <=> ADP + Orthophosphate + Aminoimidazole ribotide (R04208, EC 6.3.3.1). Catalysed by phosphoribosylformylglycinamidine cyclo-ligase: B1812_19365.
Step 6: Aminoimidazole ribotide => 5-Carboxyamino-1-(5-phospho-D-ribosyl)imidazole. ATP + Aminoimidazole ribotide + HCO3- <=> ADP + Orthophosphate + 5-Carboxyamino-1-(5-phospho-D-ribosyl)imidazole (R07404, EC 6.3.4.18). Catalysed by 5-(carboxyamino)imidazole ribonucleotide synthase: B1812_03355.
Step 7: 5-Carboxyamino-1-(5-phospho-D-ribosyl)imidazole <=> 1-(5-Phospho-D-ribosyl)-5-amino-4-imidazolecarboxylate (R07405, EC 5.4.99.18). Catalysed by 5-(carboxyamino)imidazole ribonucleotide mutase: B1812_03350.
Step 8: 1-(5-Phospho-D-ribosyl)-5-amino-4-imidazolecarboxylate <=> 1-(5'-Phosphoribosyl)-5-amino-4-(N-succinocarboxamide)-imidazole. ATP + 1-(5-Phospho-D-ribosyl)-5-amino-4-imidazolecarboxylate + L-Aspartate <=> ADP + Orthophosphate + 1-(5'-Phosphoribosyl)-5-amino-4-(N-succinocarboxamide)-imidazole (R04591, EC 6.3.2.6). Catalysed by phosphoribosylaminoimidazole-succinocarboxamide synthase: B1812_15805.
Step 9: 1-(5'-Phosphoribosyl)-5-amino-4-(N-succinocarboxamide)-imidazole <=> 1-(5'-Phosphoribosyl)-5-amino-4-imidazolecarboxamide. 1-(5'-Phosphoribosyl)-5-amino-4-(N-succinocarboxamide)-imidazole <=> Fumarate + 1-(5'-Phosphoribosyl)-5-amino-4-imidazolecarboxamide (R04559, EC 4.3.2.2). Catalysed by adenylosuccinate lyase: B1812_17235.
Step 10: 1-(5'-Phosphoribosyl)-5-amino-4-imidazolecarboxamide => 1-(5'-Phosphoribosyl)-5-formamido-4-imidazolecarboxamide. 10-Formyltetrahydrofolate + 1-(5'-Phosphoribosyl)-5-amino-4-imidazolecarboxamide <=> Tetrahydrofolate + 1-(5'-Phosphoribosyl)-5-formamido-4-imidazolecarboxamide (R04560, EC 2.1.2.3). Catalysed by phosphoribosylaminoimidazolecarboxamide formyltransferase / IMP cyclohydrolase: B1812_13560.
Step 11: 1-(5'-Phosphoribosyl)-5-formamido-4-imidazolecarboxamide <=> IMP. IMP + H2O <=> 1-(5'-Phosphoribosyl)-5-formamido-4-imidazolecarboxamide (R01127, EC 3.5.4.10). Catalysed by phosphoribosylaminoimidazolecarboxamide formyltransferase / IMP cyclohydrolase: B1812_13560.

[Guanine ribonucleotide biosynthesis, IMP => GDP,GTP (module M00050, complete in this genome)]
Step 1: IMP => Xanthosine 5'-phosphate. IMP + NAD+ + H2O <=> Xanthosine 5'-phosphate + NADH + H+ (R01130, EC 1.1.1.205). Catalysed by IMP dehydrogenase: B1812_20245.
Step 2: Xanthosine 5'-phosphate => GMP. ATP + Xanthosine 5'-phosphate + Ammonia <=> AMP + Diphosphate + GMP (R01230, EC 6.3.5.2). Catalysed by GMP synthase (glutamine-hydrolysing): B1812_20710. Alternatively: ATP + Xanthosine 5'-phosphate + L-Glutamine + H2O <=> AMP + Diphosphate + GMP + L-Glutamate (R01231, EC 6.3.5.2). Catalysed by GMP synthase (glutamine-hydrolysing): B1812_20710.
Step 3: GMP <=> GDP. ATP + GMP <=> ADP + GDP (R00332, EC 2.7.4.8). Catalysed by guanylate kinase: B1812_14795.
Step 4: GDP <=> GTP. ATP + GDP <=> ADP + GTP (R00330, EC 2.7.4.6). Catalysed by nucleoside-diphosphate kinase: B1812_05375.

[Adenine ribonucleotide biosynthesis, IMP => ADP,ATP (module M00049, complete in this genome)]
Step 1: IMP => N6-(1,2-Dicarboxyethyl)-AMP. GTP + IMP + L-Aspartate <=> GDP + Orthophosphate + N6-(1,2-Dicarboxyethyl)-AMP (R01135, EC 6.3.4.4). Catalysed by adenylosuccinate synthase: B1812_17680, B1812_18850.
Step 2: N6-(1,2-Dicarboxyethyl)-AMP => AMP. N6-(1,2-Dicarboxyethyl)-AMP <=> Fumarate + AMP (R01083, EC 4.3.2.2). Catalysed by adenylosuccinate lyase: B1812_17235.
Step 3: AMP <=> ADP. ATP + AMP <=> 2 ADP (R00127, EC 2.7.4.3). Catalysed by adenylate kinase: B1812_15630.
Step 4: ADP <=> ATP. ATP + NDP <=> ADP + Nucleoside triphosphate (R00331, EC 2.7.4.6). Catalysed by nucleoside-diphosphate kinase: B1812_05375.

[Deoxyribonucleotide biosynthesis, ADP/GDP/CDP/UDP => dATP/dGTP/dCTP/dUTP (module M00053, partly present)]
Step 1: ADP => dADP. dADP + Thioredoxin disulfide + H2O <=> Thioredoxin + ADP (R02017, EC 1.17.4.1). Catalysed by ribonucleoside-diphosphate reductase alpha chain: B1812_02390.
Step 2: dADP <=> dATP. ATP + dADP <=> ADP + dATP (R01137, EC 2.7.4.6). Catalysed by nucleoside-diphosphate kinase: B1812_05375.
Step 3: New starting compound: GDP => dGDP. dGDP + Thioredoxin disulfide + H2O <=> GDP + Thioredoxin (R02019, EC 1.17.4.1). Catalysed by ribonucleoside-diphosphate reductase alpha chain: B1812_02390.
Step 4: dGDP <=> dGTP. ATP + dGDP <=> ADP + dGTP (R01857, EC 2.7.4.6). Catalysed by nucleoside-diphosphate kinase: B1812_05375.
Step 5: New starting compound: CDP => dCDP. dCDP + Thioredoxin disulfide + H2O <=> Thioredoxin + CDP (R02024, EC 1.17.4.1). Catalysed by ribonucleoside-diphosphate reductase alpha chain: B1812_02390.
Step 6: dCDP => dCTP. ATP + dCDP <=> ADP + dCTP (R02326, EC 2.7.4.6). Catalysed by nucleoside-diphosphate kinase: B1812_05375.
Step 7: New starting compound: UDP => dUDP. dUDP + Thioredoxin disulfide + H2O <=> Thioredoxin + UDP (R02018, EC 1.17.4.1). Catalysed by ribonucleoside-diphosphate reductase alpha chain: B1812_02390.
Step 8: dUDP => dUTP. ATP + dUDP <=> ADP + dUTP (R02331, EC 2.7.4.6). Catalysed by nucleoside-diphosphate kinase: B1812_05375.

[Adenine ribonucleotide degradation, AMP => Urate (module M00958, partly present)]
Step 1: AMP => IMP. Reaction R00181. No gene is listed for this step.
Step 2: IMP => Inosine. IMP + H2O <=> Inosine + Orthophosphate (R01126, EC 3.1.3.5). Catalysed by 5'/3'-nucleotidase: B1812_00085.
Step 3: From the substrate of step 1: AMP => Adenosine. AMP + H2O <=> Adenosine + Orthophosphate (R00183, EC 3.1.3.5). Catalysed by 5'/3'-nucleotidase: B1812_00085.
Step 4: Adenosine => Inosine. Adenosine + H2O <=> Inosine + Ammonia (R01560, EC 3.5.4.4). Catalysed by purine-nucleoside/S-methyl-5'-thioadenosine phosphorylase / adenosine deaminase: B1812_15065.
Step 5: Inosine <=> Hypoxanthine. Inosine + Orthophosphate <=> Hypoxanthine + alpha-D-Ribose 1-phosphate (R01863, EC 2.4.2.1). Catalysed by purine-nucleoside/S-methyl-5'-thioadenosine phosphorylase / adenosine deaminase: B1812_15065.
Step 6: Hypoxanthine => Xanthine. Reaction R01768 or R01769. No gene is listed for this step.
Step 7: Xanthine => Urate. Reaction R02103 or R02107. No gene is listed for this step.

[Guanine ribonucleotide degradation, GMP => Urate (module M00959, partly present)]
Step 1: GMP => Guanosine. GMP + H2O <=> Guanosine + Orthophosphate (R01227, EC 3.1.3.5). Catalysed by 5'/3'-nucleotidase: B1812_00085.
Step 2: Guanosine <=> Guanine. Guanosine + Orthophosphate <=> Guanine + alpha-D-Ribose 1-phosphate (R02147, EC 2.4.2.1). Catalysed by purine-nucleoside/S-methyl-5'-thioadenosine phosphorylase / adenosine deaminase: B1812_15065.
Step 3: Guanine => Xanthine. Guanine + H2O <=> Xanthine + Ammonia (R01676, EC 3.5.4.3). Catalysed by guanine deaminase: B1812_18150.
Step 4: Xanthine => Urate. Reaction R02103 or R02107. No gene is listed for this step.

[Further reactions]
D-Ribose 5-phosphate => 5-Phospho-alpha-D-ribose 1-diphosphate. ATP + D-Ribose 5-phosphate <=> AMP + 5-Phospho-alpha-D-ribose 1-diphosphate (R01049, EC 2.7.6.1). Catalysed by ribose-phosphate pyrophosphokinase: B1812_03000, B1812_05065.
1-(5'-Phosphoribosyl)-5-amino-4-imidazolecarboxamide <=> 5-Amino-4-imidazolecarboxyamide. 1-(5'-Phosphoribosyl)-5-amino-4-imidazolecarboxamide + Diphosphate <=> 5-Amino-4-imidazolecarboxyamide + 5-Phospho-alpha-D-ribose 1-diphosphate (R04378, EC 2.4.2.7). Catalysed by adenine phosphoribosyltransferase: B1812_12160.
Adenine => Hypoxanthine. Adenine + H2O <=> Hypoxanthine + Ammonia (R01244, EC 3.5.4.2). Catalysed by adenine deaminase: B1812_21365.
Hypoxanthine => IMP. IMP + Diphosphate <=> Hypoxanthine + 5-Phospho-alpha-D-ribose 1-diphosphate (R01132, EC 2.4.2.8). Catalysed by hypoxanthine phosphoribosyltransferase: B1812_21360.
dAMP <=> dADP. ATP + dAMP <=> ADP + dADP (R01547, EC 2.7.4.3). Catalysed by adenylate kinase: B1812_15630.
dAMP <=> Deoxyadenosine. dAMP + H2O <=> Deoxyadenosine + Orthophosphate (R02088, EC 3.1.3.5, 3.1.3.89). Catalysed by 5'/3'-nucleotidase: B1812_00085; 5'-nucleotidase: B1812_03815.
AMP <=> Adenine. AMP + Diphosphate <=> Adenine + 5-Phospho-alpha-D-ribose 1-diphosphate (R00190, EC 2.4.2.7). Catalysed by adenine phosphoribosyltransferase: B1812_12160.
Adenosine <=> Adenine. Adenosine + Orthophosphate <=> Adenine + alpha-D-Ribose 1-phosphate (R01561, EC 2.4.2.1). Catalysed by purine-nucleoside/S-methyl-5'-thioadenosine phosphorylase / adenosine deaminase: B1812_15065.
Xanthine => Xanthosine 5'-phosphate. Xanthosine 5'-phosphate + Diphosphate <=> Xanthine + 5-Phospho-alpha-D-ribose 1-diphosphate (R02142, EC 2.4.2.22, 2.4.2.8). Catalysed by hypoxanthine phosphoribosyltransferase: B1812_21360; xanthine phosphoribosyltransferase: B1812_07220.
Xanthosine 5'-phosphate => Xanthosine. Xanthosine 5'-phosphate + H2O <=> Xanthosine + Orthophosphate (R02719, EC 3.1.3.5). Catalysed by 5'/3'-nucleotidase: B1812_00085.
ATP => AMP. ATP + H2O <=> AMP + Diphosphate (R00087, EC 3.6.1.9). Catalysed by nucleoside triphosphate diphosphatase: B1812_21070.
ATP => 3',5'-Cyclic AMP. ATP <=> 3',5'-Cyclic AMP + Diphosphate (R00089, EC 4.6.1.1). Catalysed by adenylate cyclase: B1812_01915, B1812_06715, B1812_08810.
3',5'-Cyclic AMP => AMP. 3',5'-Cyclic AMP + H2O <=> AMP (R00191, EC 3.1.4.53). Catalysed by 3',5'-cyclic-AMP phosphodiesterase: B1812_18655, B1812_21630.
Guanine => GMP. GMP + Diphosphate <=> Guanine + 5-Phospho-alpha-D-ribose 1-diphosphate (R01229, EC 2.4.2.22, 2.4.2.8). Catalysed by hypoxanthine phosphoribosyltransferase: B1812_21360; xanthine phosphoribosyltransferase: B1812_07220.
dGTP => dGMP. dGTP + H2O <=> dGMP + Diphosphate (R01855, EC 3.6.1.-). Catalysed by XTP/dITP diphosphohydrolase: B1812_11780.
dGMP <=> Deoxyguanosine. dGMP + H2O <=> Deoxyguanosine + Orthophosphate (R01968, EC 3.1.3.5, 3.1.3.89). Catalysed by 5'/3'-nucleotidase: B1812_00085; 5'-nucleotidase: B1812_03815.
dGMP <=> dGDP. ATP + dGMP <=> ADP + dGDP (R02090, EC 2.7.4.8). Catalysed by guanylate kinase: B1812_14795.
N6-Succino-2-amino-2'-deoxyadenylate => dZMP. N6-Succino-2-amino-2'-deoxyadenylate <=> dZMP + Fumarate (R12851, EC 4.3.2.2). Catalysed by adenylosuccinate lyase: B1812_17235.
dZMP => dZDP. dZMP + ATP <=> dZDP + ADP (R12852, EC 2.7.4.8). Catalysed by guanylate kinase: B1812_14795.
dZDP => dZTP. dZDP + ATP <=> dZTP + ADP (R12853, EC 2.7.4.6). Catalysed by nucleoside-diphosphate kinase: B1812_05375.
dGTP => Deoxyguanosine. dGTP + H2O <=> Deoxyguanosine + Triphosphate (R01856, EC 3.1.5.1). Catalysed by dGTPase: B1812_19640.
GTP => GMP. GTP + H2O <=> GMP + Diphosphate (R00426, EC 3.6.1.9). Catalysed by nucleoside triphosphate diphosphatase: B1812_21070.
GTP => Guanosine 3'-diphosphate 5'-triphosphate. ATP + GTP <=> AMP + Guanosine 3'-diphosphate 5'-triphosphate (R00429, EC 2.7.6.5). Catalysed by GTP diphosphokinase / guanosine-3',5'-bis(diphosphate) 3'-diphosphatase: B1812_00450, B1812_12360, B1812_12370.
Guanosine 3'-diphosphate 5'-triphosphate <=> Guanosine 3',5'-bis(diphosphate). Guanosine 3'-diphosphate 5'-triphosphate + H2O <=> Guanosine 3',5'-bis(diphosphate) + Orthophosphate (R03409, EC 3.6.1.11, 3.6.1.40). Catalysed by exopolyphosphatase / guanosine-5'-triphosphate,3'-diphosphate pyrophosphatase: B1812_07140, B1812_13660.
Guanosine 3',5'-bis(diphosphate) <=> GDP. Guanosine 3',5'-bis(diphosphate) + H2O <=> GDP + Diphosphate (R00336, EC 3.1.7.2). Catalysed by GTP diphosphokinase / guanosine-3',5'-bis(diphosphate) 3'-diphosphatase: B1812_00450, B1812_12360, B1812_12370.
GTP => 3',5'-Cyclic GMP. GTP <=> 3',5'-Cyclic GMP + Diphosphate (R00434, EC 4.6.1.1). Catalysed by adenylate cyclase: B1812_01915, B1812_06715, B1812_08810.
IDP <=> ITP. ATP + IDP <=> ADP + ITP (R00722, EC 2.7.4.6). Catalysed by nucleoside-diphosphate kinase: B1812_05375.
ITP => IMP. ITP + H2O <=> IMP + Diphosphate (R00720, EC 3.6.1.66). Catalysed by XTP/dITP diphosphohydrolase: B1812_11780; nucleoside triphosphate diphosphatase: B1812_21070.
alpha-D-Ribose 1-phosphate <=> D-Ribose 5-phosphate (R01057, EC 5.4.2.2). Catalysed by phosphomannomutase / phosphoglucomutase: B1812_02305.
XTP => Xanthosine 5'-phosphate. XTP + H2O <=> Xanthosine 5'-phosphate + Diphosphate (R02720, EC 3.6.1.66). Catalysed by XTP/dITP diphosphohydrolase: B1812_11780.
dIDP <=> dITP. ATP + dIDP <=> ADP + dITP (R03530, EC 2.7.4.6). Catalysed by nucleoside-diphosphate kinase: B1812_05375.
dITP => 2'-Deoxyinosine 5'-phosphate. dITP + H2O <=> 2'-Deoxyinosine 5'-phosphate + Diphosphate (R03531, EC 3.6.1.66). Catalysed by XTP/dITP diphosphohydrolase: B1812_11780.
2',3'-Cyclic AMP => 3'-AMP. 2',3'-Cyclic AMP + H2O <=> 3'-AMP (R03537, EC 3.1.4.16). Catalysed by 2',3'-cyclic-nucleotide 2'-phosphodiesterase: B1812_19965.
3'-AMP => Adenosine. 3'-AMP + H2O <=> Adenosine + Orthophosphate (R01562, EC 3.1.3.6). Catalysed by 5'/3'-nucleotidase: B1812_00085.
2',3'-Cyclic GMP => Guanosine 3'-phosphate. 2',3'-Cyclic GMP + H2O <=> Guanosine 3'-phosphate (R05135, EC 3.1.4.16). Catalysed by 2',3'-cyclic-nucleotide 2'-phosphodiesterase: B1812_19965.
Guanosine 3'-phosphate => Guanosine. Guanosine 3'-phosphate + H2O <=> Guanosine + Orthophosphate (R02148, EC 3.1.3.6). Catalysed by 5'/3'-nucleotidase: B1812_00085.
Sulfate => Adenylyl sulfate. ATP + Sulfate <=> Diphosphate + Adenylyl sulfate (R00529, EC 2.7.7.4). Catalysed by sulfate adenylyltransferase subunit 1: B1812_19065; sulfate adenylyltransferase subunit 2: B1812_19070.
Adenylyl sulfate => 3'-Phosphoadenylyl sulfate. ATP + Adenylyl sulfate <=> ADP + 3'-Phosphoadenylyl sulfate (R00509, EC 2.7.1.25). Catalysed by adenylylsulfate kinase: B1812_14625.

[Modules complete in this genome]
De novo purine biosynthesis, PRPP + glutamine => IMP (M00048)
Adenine ribonucleotide biosynthesis, IMP => ADP,ATP (M00049)
Guanine ribonucleotide biosynthesis, IMP => GDP,GTP (M00050)
PRPP biosynthesis, ribose-5P => PRPP (M00005)
